RMDN3: predicted functional interactions
Reactome functional interaction network. Organism: Homo sapiens.

- RMDN3 has a predicted functional interaction (classifier score) with FAM162A (0.93), MTCH1 (0.93).